Organism: Acer truncatum
Source: MapMan bin assignment (PLAZA 5.0)

Genes assigned to this bin (1):
- Atru.chr12.1314

MapMan bin: Vesicle trafficking > post-Golgi trafficking > clathrin coated vesicle (CCV) machinery > TPLATE cargo co-adaptor complex > component TASH3
Identifier: 22.3.1.7.5
Parent bin: Vesicle trafficking > post-Golgi trafficking > clathrin coated vesicle (CCV) machinery > TPLATE cargo co-adaptor complex
